Organism: Brassica rapa
Source: MapMan bin assignment (PLAZA 5.0)

Genes assigned to this bin (14):
BraA01t03412Z, BraA02t04756Z, BraA03t09494Z, BraA03t09533Z, BraA03t09857Z, BraA03t13414Z, BraA04t15724Z, BraA04t17661Z, BraA05t21524Z, BraA07t29532Z, BraA09t36599Z, BraA10t45235Z, BraA10t45297Z, BraSC56t46381Z

MapMan bin: Protein homeostasis > ubiquitin-proteasome system > ubiquitin-fold protein deconjugation > ubiquitin deconjugation > OTU deubiquitinase activities > deubiquitinase (OTU6-12)
Identifier: 19.2.3.1.2.5
Parent bin: Protein homeostasis > ubiquitin-proteasome system > ubiquitin-fold protein deconjugation > ubiquitin deconjugation > OTU deubiquitinase activities
